A KEGG organism pathway
Organism: Microvirga terrae (Prokaryotes > Bacteria > Alphaproteobacteria > Microvirga)
Projected from a reference pathway through KEGG orthologs, so not all of it need apply to this organism.
Only part of this genome's gene assignments is listed here.

Genes:
* htpG (HPT29_023045): molecular chaperone HtpG [K04079]
* HPT29_000640: Hsp20/alpha crystallin family protein [K13993]
* HPT29_010420: Hsp20/alpha crystallin family protein [K13993]

Name of this pathway: Protein processing in endoplasmic reticulum - Microvirga terrae
KEGG pathway mtez04141
Class: Genetic Information Processing > Folding, sorting and degradation

The endoplasmic reticulum (ER) is a subcellular organelle where proteins are folded with the help of lumenal chaperones. Newly synthesized peptides enter the ER via the sec61 pore and are glycosylated. Correctly folded proteins are packaged into transport vesicles that shuttle them to the Golgi complex. Misfolded proteins are retained within the ER lumen in complex with molecular chaperones. Proteins that are terminally misfolded bind to BiP and are directed toward degradation through the proteasome in a process called ER-associated degradation (ERAD). Accumulation of misfolded proteins in the ER causes ER stress and activates a signaling pathway called the unfolded protein response (UPR). In certain severe situations, however, the protective mechanisms activated by the UPR are not sufficient to restore normal ER function and cells die by apoptosis.
